2881271.3 (emmamglass/ProbioticsAndWomensHealth): Sulfur metabolism
Organism: Faecalibacterium longum CLA-AA-H243
4 reactions and 5 genes.
The model file names no subsystems; reactions are grouped by the subsystem or pathway that their identifiers have in BiGG, VMH, KEGG or MetaCyc, so a group may be only a fragment of its pathway.
Gene identifiers with a prefix, such as fpr:FP2_30300, appear to be sequence matches in KEGG and can belong to other species.

1. 3'-Phospho-5'-Adenylyl Sulfate 3'-Phosphohydrolase (rxn33222_c), EC 3.1.3.7
   3-phosphoadenylylsulfate + H2O => APS + Phosphate  (cytosol)
   Genes: fpr:FP2_30300

2. Amp,Sulfite:Acceptor Oxidoreductase (Adenosine-5'-Phosphosulfate-Forming) (rxn11934_c), EC 1.8.99.2
   APS + FADH2 => FAD + AMP + H+ + Sulfite  (cytosol)
   Genes: pcl:Pcal_1429

3. alkanesulfonate, reduced-FMN:oxygen oxidoreductase (rxn07204_c), EC 1.14.14.5
   Alkanesulfonate + O2 + FMNH2 <=> RCHO + H2O + FMN + Sulfite  (cytosol)
   Genes: pam:PANA_1376 or pkb:B4V02_14440

4. dimethyl sulfide:menaquinone oxidoreductase (rxn16343_c), EC 1.8.5.3
   Methyl sulfide + H2O + mql7 <=> DMSO + Menaquinol  (cytosol)
   Genes: cur:cu0826